Glutamate metabolism in Serratia symbiotica type strain CWBI 2 3
Subsystem of EMBL GEMs Serratia symbiotica type strain CWBI 2 3, a genome-scale metabolic model of Serratia symbiotica type strain CWBI 2 3. It holds 3 reactions and 4 genes.
The model file names no subsystems; reactions are grouped by the subsystem or pathway that their identifiers have in BiGG, VMH, KEGG or MetaCyc, so a group may be only a fragment of its pathway.

- L-Glutamine + H2O => L-Glutamate + Ammonium in the periplasm. Glutaminase (EC 6.3.5.5), encoded by ansA [WP_040266130_1].
- ATP + L-Glutamate + Ammonium => ADP + L-Glutamine + H+ + Phosphate in the cytosol. Glutamine synthetase (EC 6.3.1.2), encoded by glnA [WP_040263883_1].
- 2-Oxoglutarate + L-Glutamine + H+ + NADPH => 2 L-Glutamate + NADP+ in the cytosol. Glutamate synthase (NADPH) (EC 1.4.1.13), encoded by gltB [WP_040263262_1] and SYMBAF_RS02975 [WP_040263263_1].